# RNA processing > RNA modification > tRNA methylation > TRM7-TRM732/TRM734 tRNA cytidine/guanosine-methyltransferase complex > component TRM7

Organism: Avicennia marina
Source: MapMan bin assignment (PLAZA 5.0)

Genes assigned to this bin (1):
- MSTRG.26801

Identifier: 16.5.7.2.1
Parent bin: RNA processing > RNA modification > tRNA methylation > TRM7-TRM732/TRM734 tRNA cytidine/guanosine-methyltransferase complex
